# Cell wall organisation > cutin and suberin > cuticular lipid formation > alkane-forming pathway > CER1-CER3 alkane-forming complex > aldehyde decarbonylase component CER1

Organism: Schrenkiella parvula
Source: MapMan bin assignment (PLAZA 5.0)

Genes assigned to this bin (2):
- Sp1g00050
- SpUN0854_0010

Identifier: 21.9.1.7.1.1
Parent bin: Cell wall organisation > cutin and suberin > cuticular lipid formation > alkane-forming pathway > CER1-CER3 alkane-forming complex
